Organism: Calamus simplicifolius
Source: MapMan bin assignment (PLAZA 5.0)

Genes assigned to this bin (2):
- CALSI_Maker00016643
- CALSI_Maker00045575

MapMan bin: Cell cycle organisation > cell cycle control > cyclin-dependent regulation > cyclin-dependent protein kinase complex > catalytic component CDKG
Identifier: 13.1.1.2.7
Parent bin: Cell cycle organisation > cell cycle control > cyclin-dependent regulation > cyclin-dependent protein kinase complex
